Type X secretion system in Marivivens JLT3646

Genome GCF_001908835.1 (Alphaproteobacteria); 1 of 6 orthologous groups present.

- ZliS, Type X secretion system component, combines lysozyme-like N-acetylmuramidase GH108 and peptidoglycan hydrolase domains (COG3926): BSK21_RS07535 (WP_067545543.1, 203 aa)
Not found in this genome: ChiW (COG6077), ChiX (COG6078), ChiY (COG6079), ChiZ (COG6080), LydA (COG6081)
